TRAF6 mediated induction of NFkB and MAP kinases upon TLR7/8 or 9 activation

Organism: Danio rerio
Source: Reactome R-DRE-975138

Inferred computationally, by protein orthology, from the curated human pathway; names of forms and residue numbers follow that pathway's proteins.

Evidence (PubMed): 18794297, 22511786

Part of: MyD88 dependent cascade initiated on endosome
Child pathways:
- IRAK2 mediated activation of TAK1 complex upon TLR7/8 or 9 stimulation
- MAP kinase activation
- TAK1-dependent IKK and NF-kappa-B activation
- IRAK1 recruits IKK complex upon TLR7/8 or 9 stimulation

Members (sub-pathways included) (64): A0A0N4SUD2, A0A0R4IJE4, A0A0R4IN79, A0A8N7T7L4, E7EYZ1, E7F4Y9, F1QDJ2, F1QIZ9, atf1, casp10, chuk, creb1b, cul1a, dusp3a, dusp4, dusp6, dusp7, fosab, ikbip, ikbkb, ikbkg, irak1, jun, map2k4a, map2k6, map2k7, map3k7, mapk1, mapk11, mapk14a, mapk14b, mapk3, mapk7, mapk8b, mapk9, mapkapk2a, mapkapk3, n4bp1, nlrx1, nod2, pafah1b1a, peli1b, peli2, peli3, ppp2caa, ppp2cb, ppp2r1ba, ppp2r1bb, ppp2r5d, ripk2, rps27a, rps6ka2, rps6ka3a, rps6ka5, skp1, tab2, tab3, traf6, uba52, ubc, ube2na, ube2nb, ube2v1, vrk3